# Virion - Flavivirus and Alphavirus - Pelodiscus sinensis (Chinese soft-shelled turtle)
KEGG pathway pss03264
Organism: Pelodiscus sinensis (Chinese soft-shelled turtle) (Eukaryotes > Animals > Reptiles > Testudines)
Projected from a reference pathway through KEGG orthologs, so not all of it need apply to this organism.
Class: Genetic Information Processing > Information processing in viruses

Genes
TYRO3 (102450340): tyrosine-protein kinase receptor TYRO3 isoform X1 [K05116; EC 2.7.10.1]
102445290: hepatic lectin-like isoform X1 [K06563]
PHB1 (102446751): prohibitin [K17080]
MXRA8 (102449060): matrix remodeling-associated protein 8 [K24402]
